Organism: Rattus norvegicus (translated from human by orthology)

Regulation collected from pathway and interaction resources:
- Esr1 regulates transcription of [this gene product] [ENCODE-proximal, HTRIdb; PMID 18414489]

Target: A6JSB9
Identifier: A6JSB9